Synthesis of glycosylphosphatidylinositol (GPI)

Organism: Dictyostelium discoideum
Source: Reactome R-DDI-162710; GO: GPI anchor biosynthetic process (GO:0006506)

Inferred computationally, by protein orthology, from the curated human pathway; names of forms and residue numbers follow that pathway's proteins.

Parent pathway: Post-translational modification: synthesis of GPI-anchored proteins

Evidence (PubMed): 15208306, 15632136, 11102867

Steps, following the curated links (steps without a link are placed after those that make their inputs):

Reaction 1: phosphatidylinositol + UDP-N-acetyl-D-glucosamine -> N-acetylglucosaminyl-PI + UDP
Reaction: PI [endoplasmic reticulum membrane] + UDP-GlcNAc [cytosol] => GlcNAc-PI [cytoplasmic side of endoplasmic reticulum membrane] + UDP [cytosol] + H+ [cytosol]
Enzyme or catalyst: GPI-GnT [endoplasmic reticulum membrane], UDP-glycosyltransferase activity (active unit: PIGA)
Where:
  PI = 1-phosphatidyl-1D-myo-inositol(1-)
  UDP-GlcNAc = UDP-N-acetyl-alpha-D-glucosamine(2-)
  GlcNAc-PI = 6-(N-acetyl-alpha-D-glucosaminyl)-1-phosphatidyl-1D-myo-inositol(1-)
  GPI-GnT = complex of PIGA, Ghost homologue of PIGY, PIGH, PIGP(1-158) (DDB_G0272006), PIGC, dpm2-1, PIGQ-2
Evidence (PubMed): 9463366, 10944123, 8900170, 16162815
Next: step 2

Reaction 2: N-acetylglucosaminyl-PI + H2O -> glucosaminyl-PI + acetate
Reaction: GlcNAc-PI [cytoplasmic side of endoplasmic reticulum membrane] + H2O [cytosol] => CH3COO- [cytosol] + GlcN-PI [cytoplasmic side of endoplasmic reticulum membrane]
Enzyme or catalyst: PIGL [endoplasmic reticulum membrane], N-acetylglucosaminylphosphatidylinositol deacetylase activity (EC 3.5.1.89)
Where:
  CH3COO- = acetic acid
  GlcN-PI = 6-(alpha-D-glucosaminyl)-1-phosphatidyl-1D-myo-inositol zwitterion
Evidence (PubMed): 10089216, 14742432
Next: step 3

Reaction 3: glucosaminyl-PI + fatty acyl-CoA -> glucosaminyl-acyl-PI + CoA-SH
Reaction: FACoA [cytosol] + GlcN-PI [cytoplasmic side of endoplasmic reticulum membrane] => GlcN-acyl-PI [cytoplasmic side of endoplasmic reticulum membrane] + CoA-SH [cytosol]
Enzyme or catalyst: PIGW [endoplasmic reticulum membrane], obsolete O-acyltransferase activity (EC 2.3.1)
Where:
  FACoA = fatty acyl-CoA(4-)
  GlcN-acyl-PI = acylglucosaminylphosphatidylinositol
  CoA-SH = coenzyme A(4-)
Evidence (PubMed): 14517336
Next: step 4

Reaction 4: glucosaminyl-acyl-PI + dolichol phosphate D-mannose -> mannose(al1-4)glucosaminyl-acyl-PI + dolichol phosphate
Reaction: DOLP-Man [lumenal side of endoplasmic reticulum membrane] + GlcN-acyl-PI [lumenal side of endoplasmic reticulum membrane] => mannose (a1-4) glucosaminyl-acyl-PI [lumenal side of endoplasmic reticulum membrane] + dolichyl phosphate [endoplasmic reticulum membrane]
Enzyme or catalyst: GPI mannosyltransferase I [endoplasmic reticulum membrane], mannosyltransferase activity (EC 2.4.1)
Where:
  DOLP-Man = dolichyl beta-D-mannosyl phosphate(1-)
  mannose (a1-4) glucosaminyl-acyl-PI = 6-O-[alpha-D-mannosyl-(1->4)-alpha-D-glucosaminyl]-O-acyl-1-phosphatidyl-1D-myo-inositol
  GPI mannosyltransferase I = complex of PIGM, PIGX
Evidence (PubMed): 15635094, 11226175
Next: step 5

Reaction 5: mannose(a1-4)glucosaminyl-acyl-PI + phosphatidylethanolamine -> (ethanolamineP) mannose(al1-4)glucosaminyl-acyl-PI + diacylglycerol
Reaction: PE [endoplasmic reticulum membrane] + mannose (a1-4) glucosaminyl-acyl-PI [lumenal side of endoplasmic reticulum membrane] => DAG [endoplasmic reticulum membrane] + (ethanolamineP) mannose (a1-4) glucosaminyl-acyl-PI [lumenal side of endoplasmic reticulum membrane]
Enzyme or catalyst: PIGN [endoplasmic reticulum membrane], mannose-ethanolamine phosphotransferase activity
Where:
  PE = phosphatidylethanolamine zwitterion
  DAG = 1,2-diacyl-sn-glycerol
Evidence (PubMed): 11159918, 10069808, 10574991
Next: step 6

Reaction 6: (ethanolamineP) mannose (a1-4) glucosaminyl-acyl-PI + dolichol phosphate D-mannose -> mannose (a1-6) (ethanolamineP) mannose (a1-4) glucosaminyl-acyl-PI + dolichol phosphate
Reaction: DOLP-Man [lumenal side of endoplasmic reticulum membrane] + (ethanolamineP) mannose (a1-4) glucosaminyl-acyl-PI [lumenal side of endoplasmic reticulum membrane] => mannose (a1-6) (ethanolamineP) mannose (a1-4) glucosaminyl-acyl-PI [lumenal side of endoplasmic reticulum membrane] + dolichyl phosphate [endoplasmic reticulum membrane]
Enzyme or catalyst: PIGV (DDB_G0280891) [endoplasmic reticulum membrane], GPI mannosyltransferase activity (EC 2.4.1)
Where:
  mannose (a1-6) (ethanolamineP) mannose (a1-4) glucosaminyl-acyl-PI = 6-O-{alpha-D-mannosyl-(1->6)-2-O-[(2-aminoethyl)phosphoryl]-alpha-D-mannosyl-(1->4)-alpha-D-glucosaminyl}-O-acyl-1-phosphatidyl-1D-myo-inositol
Evidence (PubMed): 15623507, 15720390
Next: step 7

Reaction 7: mannose (a1-6) (ethanolamineP) mannose (a1-4) glucosaminyl-acyl-PI + dolichol phosphate D-mannose -> mannose (a1-2) mannose (a1-6) (ethanolamineP) mannose (a1-4) glucosaminyl-acyl-PI + dolichol phosphate
Reaction: DOLP-Man [lumenal side of endoplasmic reticulum membrane] + mannose (a1-6) (ethanolamineP) mannose (a1-4) glucosaminyl-acyl-PI [lumenal side of endoplasmic reticulum membrane] => mannose (a1-2) mannose (a1-6) (ethanolamineP) mannose (a1-4) glucosaminyl-acyl-PI [lumenal side of endoplasmic reticulum membrane] + dolichyl phosphate [endoplasmic reticulum membrane]
Enzyme or catalyst: PIGB [endoplasmic reticulum membrane], GPI mannosyltransferase activity (EC 2.4.1)
Where:
  mannose (a1-2) mannose (a1-6) (ethanolamineP) mannose (a1-4) glucosaminyl-acyl-PI = 6-O-{alpha-D-mannosyl-(1->2)-alpha-D-mannosyl-(1->6)-2-O-[(2-aminoethyl)phosphoryl]-alpha-D-mannosyl-(1->4)-alpha-D-glucosaminyl}-O-acyl-1-phosphatidyl-1D-myo-inositol
Evidence (PubMed): 8861954
Next: step 8

Reaction 8: mannose (a1-2) mannose (a1-6) (ethanolamineP) mannose (a1-4) glucosaminyl-acyl-PI -> mannose (a1) mannose (a1-2) mannose (a1-6) (ethanolamineP) mannose (a1-4) glucosaminyl-acyl-PI
Reaction: DOLP-Man + mannose (a1-2) mannose (a1-6) (ethanolamineP) mannose (a1-4) glucosaminyl-acyl-PI => mannose (a1) mannose (a1-2) mannose (a1-6) (ethanolamineP) mannose (a1-4) glucosaminyl-acyl-PI
Compartment: lumenal side of endoplasmic reticulum membrane
Enzyme or catalyst: smp3 [endoplasmic reticulum membrane], mannosyltransferase activity (EC 2.4.1)
Evidence (PubMed): 15208306

Reaction 9: (ethanolamineP) mannose (a1-2) mannose (a1-6) (ethanolamineP) mannose (a1-4) glucosaminyl-acyl-PI -> (ethanolamineP) mannose (a1-2) (ethanolamineP) mannose (a1-6) (ethanolamineP) mannose (a1-4) glucosaminyl-acyl-PI
Reaction: (ethanolamineP) mannose (a1-2) (ethanolamineP) mannose (a1-6) (ethanolamineP) mannose (a1-4) glucosaminyl-acyl-PI => (ethanolamineP) mannose (a1-2) (ethanolamineP) mannose (a1-6) (ethanolamineP) mannose (a1-4) glucosaminyl-acyl-PI
Compartment: lumenal side of endoplasmic reticulum membrane
Enzyme or catalyst: PIGF:PIGG [endoplasmic reticulum membrane], phosphotransferase activity, for other substituted phosphate groups (active unit: PIGG (DDB_G0276251)) (EC 2.7.8)
Where:
  PIGF:PIGG = complex of PIGG (DDB_G0276251), PIGF
Evidence (PubMed): 15632136

Participating genes (16): DDB_G0272006, DDB_G0276251, DDB_G0280891, dpm2-1, pigA, pigB, pigC, pigF, pigH, pigN, pigQ, pigX, pigl, pigm, pigw, smp3